A KEGG organism pathway
Organism: Paludihabitans sp. MB14-C6 (Prokaryotes > Bacteria > Clostridia > Paludihabitans)
The steps and any description are KEGG's general ones. This genome's genes are matched to them by orthology.

[Reaction sequence 1]
1) L-Aspartate => 4-Phospho-L-aspartate. ATP + L-Aspartate <=> ADP + 4-Phospho-L-aspartate (R00480, EC 2.7.2.4). Catalysed by aspartate kinase: RBG61_02830.
2) 4-Phospho-L-aspartate => L-Aspartate 4-semialdehyde. L-Aspartate 4-semialdehyde + Orthophosphate + NADP+ <=> 4-Phospho-L-aspartate + NADPH + H+ (R02291, EC 1.2.1.11). Catalysed by aspartate-semialdehyde dehydrogenase: asd (RBG61_13860).
3) L-Aspartate 4-semialdehyde <=> L-Homoserine. L-Homoserine + NAD+ <=> L-Aspartate 4-semialdehyde + NADH + H+ (R01773, EC 1.1.1.3). Catalysed by homoserine dehydrogenase: RBG61_02840. Alternatively: L-Homoserine + NADP+ <=> L-Aspartate 4-semialdehyde + NADPH + H+ (R01775, EC 1.1.1.3). Catalysed by homoserine dehydrogenase: RBG61_02840.
4) L-Homoserine => O-Phospho-L-homoserine. ATP + L-Homoserine <=> ADP + O-Phospho-L-homoserine (R01771, EC 2.7.1.39). Catalysed by homoserine kinase: thrB (RBG61_02835).
5) O-Phospho-L-homoserine => L-Threonine. O-Phospho-L-homoserine + H2O <=> L-Threonine + Orthophosphate (R01466, EC 4.2.3.1). Catalysed by threonine synthase: thrC (RBG61_04535).

[Reaction sequence 2 (genes listed for only part of it)]
1) 3-Phospho-D-glycerate <=> 3-Phosphonooxypyruvate. 3-Phospho-D-glycerate + NAD+ <=> 3-Phosphonooxypyruvate + NADH + H+ (R01513, EC 1.1.1.95). Catalysed by D-3-phosphoglycerate dehydrogenase / 2-oxoglutarate reductase: RBG61_07270.
2) 3-Phosphonooxypyruvate <=> O-Phospho-L-serine. O-Phospho-L-serine + 2-Oxoglutarate <=> 3-Phosphonooxypyruvate + L-Glutamate (R04173, EC 2.6.1.52). Catalysed by phosphoserine aminotransferase: serC (RBG61_07275).
3) O-Phospho-L-serine => L-Serine. Reaction R00582. No gene is listed for this step.

[Further reactions]
- Glycine <=> L-Serine. 5,10-Methylenetetrahydrofolate + Glycine + H2O <=> Tetrahydrofolate + L-Serine (R00945, EC 2.1.2.1). Catalysed by glycine hydroxymethyltransferase: glyA (RBG61_08675).
- L-Serine => Pyruvate. L-Serine <=> Pyruvate + Ammonia (R00220, EC 4.3.1.17). Catalysed by L-serine dehydratase: sdaAB (RBG61_04270), sdaAA (RBG61_04275).
- Dihydrolipoylprotein => Lipoylprotein. Dihydrolipoylprotein + NAD+ <=> Lipoylprotein + NADH + H+ (R03815, EC 1.8.1.4). Catalysed by dihydrolipoyl dehydrogenase: lpdA (RBG61_12100).
- L-Threonine <=> Glycine. L-Threonine <=> Glycine + Acetaldehyde (R00751, EC 4.1.2.48). Catalysed by threonine aldolase: RBG61_04680.
- Glycine <=> L-Allothreonine. L-Allothreonine <=> Glycine + Acetaldehyde (R06171, EC 4.1.2.48). Catalysed by threonine aldolase: RBG61_04680.
- L-Serine => L-Tryptophan. L-Serine + Indoleglycerol phosphate <=> L-Tryptophan + D-Glyceraldehyde 3-phosphate + H2O (R02722, EC 4.2.1.20). Catalysed by tryptophan synthase beta chain: trpB (RBG61_06810).
- D-Glycerate <=> Hydroxypyruvate. D-Glycerate + NAD+ <=> Hydroxypyruvate + NADH + H+ (R01388, EC 1.1.1.29). Catalysed by glycerate dehydrogenase: RBG61_06320.
- D-Glycerate => 2-Phospho-D-glycerate. D-Glycerate + ATP <=> 2-Phospho-D-glycerate + ADP (R08572, EC 2.7.1.165). Catalysed by glycerate 2-kinase: RBG61_12615.
- 2-Phospho-D-glycerate <=> 3-Phospho-D-glycerate (R01518, EC 5.4.2.12). Catalysed by 2,3-bisphosphoglycerate-independent phosphoglycerate mutase: gpmI (RBG61_02565); 2,3-bisphosphoglycerate-independent phosphoglycerate mutase: RBG61_08565.

The pathway described above: Glycine, serine and threonine metabolism - Paludihabitans sp. MB14-C6
KEGG pathway palm00260
Class: Metabolism > Amino acid metabolism

[Modules complete in this genome]
- Threonine biosynthesis, aspartate => homoserine => threonine (M00018)
